Cell cycle organisation > mitosis and meiosis > meiotic recombination > meiotic crossover > class II interference-insensitive crossover pathway > Holliday junction resolvase (SEND1)
Brassica oleracea, MapMan bin assignment (PLAZA 5.0)

Identifier: 13.3.5.5.2.4
Parent bin: Cell cycle organisation > mitosis and meiosis > meiotic recombination > meiotic crossover > class II interference-insensitive crossover pathway

Genes assigned to this bin (1):
- BolC1t03073H
